L-methionine biosynthesis via de novo pathway in Inconstantimicrobium porci

Class: Amino-acid biosynthesis. Proteins placed by automatic annotation (unreviewed entries).

Sub-pathway: L-homoserine from L-aspartate
Step 1 of 3: aspartate kinase (EC 2.7.2.4). Genes: dapG (FYJ33_01740, A0A7X2T0T6), FYJ33_12265 (A0A7X2T1W9)
  L-aspartate + ATP = 4-phospho-L-aspartate + ADP [RHEA:23776]
Step 3 of 3: homoserine dehydrogenase (EC 1.1.1.3). Genes: FYJ33_11200 (A0A7X2T284)
  L-homoserine + NADP(+) = L-aspartate 4-semialdehyde + NADPH + H(+) [RHEA:15761]

Sub-pathway: L-methionine from L-homocysteine (MetH route)
Step 1 of 1: methionine synthase (EC 2.1.1.13). Genes: FYJ33_00225 (A0A7X2MVM6)
  (6S)-5-methyl-5,6,7,8-tetrahydrofolate + L-homocysteine = (6S)-5,6,7,8-tetrahydrofolate + L-methionine [RHEA:11172]
